Xylene degradation in Pseudomonas brassicacearum (strain NFM421)
Subsystem of Path2Models BMID000000140817, a genome-scale metabolic model of Pseudomonas brassicacearum (strain NFM421). It holds 14 reactions and 8 genes.
The model assigns no subsystems; reactions are grouped by the KEGG pathway of their KEGG reaction, so a group may be only a fragment of its pathway. Arrows are two-way because the pipeline did not curate directions.

- H2O + 2-Hydroxy-2,4-pentadienoate ⇌ 4-hydroxy-2-oxopentanoate in the intracellular. R02601 (EC 4.2.1.-, 4.2.1.80), encoded by PSEBR_a2351. KEGG R02601.
- 2-Hydroxy-cis-hex-2,4-dienoate + H2O ⇌ 4-hydroxy-2-oxohexanoate in the intracellular. R05297 (EC 4.2.1.132, 4.2.1.80), encoded by PSEBR_a2351. KEGG R05297, R05864.
- 2-Hydroxy-5-methyl-cis,cis-muconate ⇌ 5-methyl-2-oxo-3-hexene-1,6-dioate in the intracellular. 2-Hydroxy-5-methyl-cis,cis-muconate 2-Oxo-5-methyl-cis-muconate isomerase (EC 5.3.2.-), encoded by PSEBR_a2327 or PSEBR_a3190. KEGG R05389.
- H(+) + NADH(2-) + p-toluate + dioxygen ⇌ cis-1,2-dihydroxy-4-methylcyclohexa-3,5-diene-1-carboxylate + NAD(+) in the intracellular. R05290 (EC 1.14.12.-, 1.14.12.10), encoded by PSEBR_a2879 or PSEBR_a2880 or PSEBR_a2881. KEGG R05290.
- H(+) + p-toluate + dioxygen + NADPH ⇌ cis-1,2-dihydroxy-4-methylcyclohexa-3,5-diene-1-carboxylate + NADP(+) in the intracellular. R05291 (EC 1.14.12.-), encoded by PSEBR_a2879 or PSEBR_a2880 or PSEBR_a2881. KEGG R05291.
- H(+) + NADH(2-) + CO(2) + 4-methylcatechol ⇌ H(+) + cis-1,2-dihydroxy-4-methylcyclohexa-3,5-diene-1-carboxylate + NAD(+) in the intracellular. cis-1,2-Dihydroxy-4-methylcyclohexa-3,5-diene-1-carboxylate:NAD+ oxidoreductase (decarboxylating) (EC 1.3.1.67), encoded by PSEBR_a2882. KEGG R05292.
- CO(2) + NADPH + 4-methylcatechol ⇌ cis-1,2-dihydroxy-4-methylcyclohexa-3,5-diene-1-carboxylate + NADP(+) in the intracellular. cis-1,2-Dihydroxy-4-methylcyclohexa-3,5-diene-1-carboxylate:NADP+ oxidoreductase (decarboxylating) (EC 1.3.1.67), encoded by PSEBR_a2882. KEGG R05293.
- H2O + m-tolualdehyde + NADP(+) ⇌ H(+) + H(+) + m-toluate + NADPH in the intracellular. R05664 (EC 1.2.1.28, 1.2.1.7), encoded by PSEBR_a2680. KEGG R05664.
- H(+) + NADH(2-) + dioxygen + m-toluate ⇌ NAD(+) + 1,2-Dihydroxy-3-methylcyclohexa-3,5-dienecarboxylate in the intracellular. R05665 (EC 1.14.12.-, 1.14.12.10), encoded by PSEBR_a2879 or PSEBR_a2880 or PSEBR_a2881. KEGG R05665.
- H(+) + NAD(+) + 1,2-Dihydroxy-3-methylcyclohexa-3,5-dienecarboxylate ⇌ H(+) + NADH(2-) + 3-methylcatechol + CO(2) in the intracellular. 1,6-dihydroxy-5-methylcyclohexa-2,4-dienecarboxylate:NAD+ oxidoreductase (decarboxylating) (EC 1.3.1.-), encoded by PSEBR_a2882. KEGG R05309.
- 1,6-dihydroxy-2-methylcyclohexa-2,4-diene-1-carboxylate + NAD(+) ⇌ NADH(2-) + 3-methylcatechol + CO(2) in the intracellular. 1,2-Dihydroxy-6-methylcyclohexa-3,5-dienecarboxylate:NAD+ oxidoreductase (decarboxylating) (EC 1.3.1.68), encoded by PSEBR_a2882. KEGG R05314.
- H(+) + NADH(2-) + dioxygen + o-toluate ⇌ 1,6-dihydroxy-2-methylcyclohexa-2,4-diene-1-carboxylate + NAD(+) in the intracellular. R05428 (EC 1.14.12.-), encoded by PSEBR_a2879 or PSEBR_a2880 or PSEBR_a2881. KEGG R05428.
- H2O + NADP(+) + o-tolualdehyde ⇌ H(+) + H(+) + NADPH + o-toluate in the intracellular. R05663 (EC 1.2.1.28, 1.2.1.7), encoded by PSEBR_a2680. KEGG R05663.
- H2O + p-tolualdehyde + NADP(+) ⇌ H(+) + H(+) + p-toluate + NADPH in the intracellular. p-Methylbenzaldehyde:NADP+ oxidoreductase (EC 1.2.1.28, 1.2.1.7), encoded by PSEBR_a2680. KEGG R05289.

Genes: PSEBR_a2351, PSEBR_a2879, PSEBR_a2880, PSEBR_a2881, PSEBR_a2882, PSEBR_a2680, PSEBR_a2327, PSEBR_a3190